Complex: Predicted complex CDHR2-TEX261
Organism: Homo sapiens
Complex Portal accession: CPX-24460

Components:
1. TEX261 (Protein TEX261, UniProt Q6UWH6)
2. CDHR2 (Cadherin-related family member 2, UniProt Q9BYE9)

hu.MAP: huMAP3_11520.1
Evidence: machine learning method evidence used in automatic assertion (ECO:0008004)